# Ears2
Organism: Mus musculus (translated from human by orthology)
Identifier: Q9CXJ1
Protein name: Nondiscriminating glutamyl-tRNA synthetase EARS2, mitochondrial

Regulation collected from pathway and interaction resources:
1. E2f4 (Transcription factor E2F4) regulates transcription of Ears2 [HTRIdb; PMID 17531812]
2. Qrich1 induces transcription of Ears2 [SIGNOR; PMID 33384352]
3. Stat1 induces transcription of Ears2 [ARACNe-GTEx, DoRothEA-A, ORegAnno, DoRothEA confidence A; PMID 22951020]